Toluene degradation in Nocardia blacklockiae
Subsystem of 480036.3 (emmamglass/ProbioticsAndWomensHealth), a genome-scale metabolic model of Nocardia blacklockiae. It holds 4 reactions and 10 genes.
The model file names no subsystems; reactions are grouped by the subsystem or pathway that their identifiers have in BiGG, VMH, KEGG or MetaCyc, so a group may be only a fragment of its pathway.
Identifiers like ntp:CRH09_01050 are KEGG genes, often of other species, which seem to stand in for this genome's matching genes.

- 2-Chloro-5-methyl-cis-dienelactone + H2O <-> 2-Chloro-5-methylmaleylacetate + H+ in the cytosol. Dienelactone Hydrolase (EC 3.1.1.45), encoded by ntp:CRH09_01050 or dpg:DESPIGER_0862 or thc:TCCBUS3UF1_17280 or scb:SCAB_72331 or jab:VN23_09965 or msz:MSSIH_1929 or llu:AKJ09_01258 or scya:EJ357_01415.
- 3-Chloro-2-methylmaleylacetate + H+ -> 3-Chloro-2-methyldienelactone + H2O in the cytosol. Dienelactone Hydrolase (EC 3.1.1.45), encoded by ntp:CRH09_01050 or dpg:DESPIGER_0862 or thc:TCCBUS3UF1_17280 or scb:SCAB_72331 or jab:VN23_09965 or msz:MSSIH_1929 or llu:AKJ09_01258 or scya:EJ357_01415.
- Benzylsuccinate + Succinyl-CoA <-> Benzylsuccinyl-CoA + Succinate in the cytosol. rxn03868 (EC 2.8.3.15), encoded by bue:BRPE67_CCDS05380.
- p-Cresol + H2O + 4 Oxidizedferredoxin <-> p-Hydroxybenzaldehyde + 4 H+ + 4 Reducedferredoxin in the cytosol. 4-cresol:acceptor oxidoreductase (methyl-hydroxylating) (EC 1.17.99.1), encoded by noa:BKM31_24930.